MapMan bin: Nucleotide metabolism > purines > GMP biosynthesis > IMP dehydrogenase (IMPDH)
Species: Arabidopsis thaliana
Database: MapMan bin assignment (PLAZA 5.0)
Identifier: 6.1.2.2
Parent bin: Nucleotide metabolism > purines > GMP biosynthesis

Genes assigned to this bin (2):
- AT1G16350 (Aldolase-type TIM barrel family protein)
- AT1G79470 (Aldolase-type TIM barrel family protein)
